Organism: Zea mays CML52
Source: MaizeGDB_E2P2_CML52 E2P2 pathway table (computationally predicted pathway/genome database)

Reactions in order:
1. an acyl-[acyl-carrier protein] + H2O => a fatty acid + a soluble [acyl-carrier protein] + H+ (EC 3.1.2.14)
   enzyme: oleoyl-[acyl-carrier-protein] hydrolase, encoded by Zm00019ab091800, Zm00019ab099500, Zm00019ab175570, Zm00019ab235860, Zm00019ab260160, Zm00019ab266340, Zm00019ab305990, Zm00019ab346050, Zm00019ab364840, Zm00019ab372580, Zm00019ab419470, Zm00019ab425610

Genes (12): Zm00019ab091800, Zm00019ab099500, Zm00019ab175570, Zm00019ab235860, Zm00019ab260160, Zm00019ab266340, Zm00019ab305990, Zm00019ab346050, Zm00019ab364840, Zm00019ab372580, Zm00019ab419470, Zm00019ab425610

Pathway name: acyl-[acyl-carrier protein] thioesterase pathway

Identifier: PWY-5142
Synonyms: acyl-ACP thioesterase pathway; acyl-[acp] thioesterase pathway
Pathway class: Fatty Acid and Lipid Biosynthesis
Linked pathways: a fatty acid -> long-chain fatty acid activation
Evidence in the reference record: computational

Summary (from the reference record of this pathway):
Acyl-ACP thioesterase releases free fatty acids from Acyl-ACPs, synthesized from de novo fatty acid biosynthesis (see fatty acid elongation -- saturated). The reaction terminates fatty acid biosynthesis. In plants, fatty acid biosynthesis occurs in the plastid and thus requires plastid-localized acyl-ACP thioesterases. The main products of acyl-ACP thioesterase are oleate (C18:0) and to a lesser extent palmitate (C16:0) in the vegetative tissues of all plants. The released free fatty acids are re-esterified to coenzyme A in the plastid envelope and exported out of plastid. There are two isoforms of acyl-ACP thioesterase, FatA and FatB. Substrate specificity of these isoforms determines the chain length and level of saturated fatty acids in plants. The highest activity of FatA is with C18:1-ACP. FatA has very low activities towards other acyl-ACPs when compared with C18:1-ACP. FatB has highest activity with C16:0-ACP. It also has significant high activity with C18:1-ACP, followed by C18:0-ACP and C16:1-ACP. Kinetics studies of FatA and FatB indicate that their substrate specificities with different acyl-ACPs came from the Kcat values, rather than from Km. Km values of the two isoforms with different substrates are similar, in the micromolar order. Domain swapping of FatA and FatB indicates the N-terminus of the isoforms determines their substrate specificities[PMID 12061798]. For those plants which predominantly accumulate medium-chain length saturated fatty acids in seeds, they evolved with specialized FatB and/or FatA thioesterases[PMID 11337402]. For example, laurate (12:0) is the predominant seed oil in coconut. Correspondingly, the medium-chain specific acyl-ACP thioesterase activity was detected in coconut seeds.
